CTP biosynthesis via salvage pathway in Amphibalanus amphitrite

Class: Pyrimidine metabolism. Proteins placed by automatic annotation (unreviewed entries).

Sub-pathway: CTP from cytidine
Step 1 of 3: uridine/cytidine kinase (EC 2.7.1.48). Genes: uck2b_0 (FJT64_017685, A0A6A4XAT9)
  uridine + ATP = UMP + ADP + H(+) [RHEA:16825]
  cytidine + ATP = CMP + ADP + H(+) [RHEA:24674]

Not placed at a step:
Other members. Genes: uck2a (FJT64_013533, A0A6A4V4H7)
